ROS detoxification in Geobacillus stearothermophilus ATCC 7953
Subsystem of AGORA2 Geobacillus stearothermophilus ATCC 7953, a genome-scale metabolic model of Geobacillus stearothermophilus ATCC 7953, version 2.01. It holds 3 reactions and 8 genes.
Reactions are grouped by the subsystem they have in other AGORA2 strains.

1. Superoxide Dismutase (SPODM), EC 1.15.1.1
   2 proton + 2 superoxide => Hydrogen peroxide + O2  (cytoplasm)
   Genes: g.241233.CDS.1539 or g.241233.CDS.2680 or g.241233.CDS.2664

2. hydrogen peroxide reductase (thioredoxin) (THIORDXi), EC 1.11.1.7
   Hydrogen peroxide + Reduced thioredoxin => 2 Water + Oxidized thioredoxin  (cytoplasm)
   Genes: g.241233.CDS.2279 or g.241233.CDS.382 or g.241233.CDS.247 or g.241233.CDS.1088

3. Hydrogen-Peroxide:Hydrogen-Peroxide Oxidoreductase Ec:1.11.1.6 (r0010)
   2 Hydrogen peroxide => 2 Water + O2  (cytoplasm)
   Genes: g.241233.CDS.471 or g.241233.CDS.471